# Protein modification > hydroxylation > prolyl hydroxylase

Organism: Solanum lycopersicum
Source: MapMan bin assignment (PLAZA 5.0)

Genes assigned to this bin (11):
- LOC101244118 (probable prolyl 4-hydroxylase 4)
- LOC101244153 (probable prolyl 4-hydroxylase 9)
- LOC101245118 (probable prolyl 4-hydroxylase 10)
- LOC101246711 (probable prolyl 4-hydroxylase 3)
- LOC101254254 (probable prolyl 4-hydroxylase 9)
- LOC101255367 (probable prolyl 4-hydroxylase 12)
- LOC101259696 (prolyl 4-hydroxylase 1)
- LOC101265933 (probable prolyl 4-hydroxylase 4)
- LOC101267095 (probable prolyl 4-hydroxylase 10)
- Solyc02g067530.4
- Solyc02g087490.3

Identifier: 18.9.1
Parent bin: Protein modification > hydroxylation
